Pathway: Two-component system - Clostridium cellulosi
KEGG pathway ccel02020
Organism: Clostridium cellulosi (Prokaryotes > Bacteria > Clostridia > unclassified Oscillospiraceae)
Genes are placed on KEGG's reference pathway by orthology. The organism may not use every step.
Class: Environmental Information Processing > Signal transduction

Two-component signal transduction systems enable bacteria to sense, respond, and adapt to changes in their environment or in their intracellular state. Each two-component system consists of a sensor protein-histidine kinase (HK) and a response regulator (RR). In the prototypical two-component pathway, the sensor HK phosphorylates its own conserved His residue in response to a signal(s) in the environment. Subsequently, the phosphoryl group of HK is transferred onto a specific Asp residue on the RR. The activated RR can then effect changes in cellular physiology, often by regulating gene expression. Two-component pathways thus often enable cells to sense and respond to stimuli by inducing changes in transcription.

## Interactions and regulation (reference wiring, genes placed by orthology)
Key: -> activation, -| inhibition, => induced expression, =| repressed expression, --- binding, -+- dissociation, ..> indirect effect, -/- lost interaction, ... state change.
Orthophosphate is linked to CCDG5_0423 [phoR] (relation type not given)
CCDG5_0423 [phoR] -> CCDG5_0424 [phoB1] (phosphorylation)
the complex of CCDG5_0387 [cheA] + CCDG5_0266 [mcp] group (CCDG5_0266 [mcp], CCDG5_0402 [mcp], CCDG5_0454 [mcp], CCDG5_1401 [mcp], CCDG5_1538 [mcp]) + cheW5/CCDG5_0388 [cheW] -> CCDG5_0368 [cheY]/CCDG5_1383 [cheY]; cheB2 (phosphorylation)
cheB2 -| CCDG5_0266 [mcp] group (demethylation)
cheR -> CCDG5_0266 [mcp] group (methylation)
CCDG5_0814 [nisK] -> CCDG5_0813 [nisR] (phosphorylation)
CCDG5_0813 [nisR] => CCDG5_0814 [nisK]; CCDG5_0813 [nisR]; srtF; CCDG5_0811 [nisE]; CCDG5_0812 [nisG]
CCDG5_0074 [yesM] group (CCDG5_0074 [yesM], CCDG5_0293 [yesM], CCDG5_0665 [yesM], CCDG5_0804 [yesM], CCDG5_0821 [yesM], CCDG5_1106 [yesM], CCDG5_1606 [yesM], CCDG5_2028 [yesM]) -> CCDG5_0075 [yesN] group (CCDG5_0075 [yesN], CCDG5_0292 [yesN], CCDG5_0664 [yesN], CCDG5_0805 [yesN], CCDG5_0820 [yesN], CCDG5_1105 [yesN], CCDG5_1605 [yesN], CCDG5_2027 [yesN], CCDG5_2033 [yesN]) (phosphorylation)
CCDG5_0378 [flgM] -| CCDG5_0375 [fliA]

## Genes
CCDG5_0423: hypothetical protein [K07636; EC 2.7.13.3]
CCDG5_0424: hypothetical protein [K07658]
CCDG5_0612: peptidase S1 and S6 chymotrypsin/Hap [K04771; EC 3.4.21.107]
CCDG5_1729: peptidase S1 and S6 chymotrypsin/Hap [K04771; EC 3.4.21.107]
flaB2 (CCDG5_0385): Flagellar filament 33 kDa core protein [K02406]
CCDG5_0375: RNA polymerase sigma 28 subunit FliA/WhiG [K02405]
CCDG5_0365: hypothetical protein [K02556]
CCDG5_1800: MotA/TolQ/ExbB proton channel [K02556]
CCDG5_0449: hypothetical protein [K07652; EC 2.7.13.3]
dnaA (CCDG5_0001): Chromosomal replication initiator protein DnaA [K02313]
CCDG5_1882: hypothetical protein [K07260; EC 3.4.17.14]
CCDG5_0814: putative lantibiotic resistance two-component sensor kinase [K20487; EC 2.7.13.3]
CCDG5_0813: response regulator with CheY-like receiver domain and winged-helix DNA-binding domain [K20488]
srtF (CCDG5_0810): Lantibiotic transport ATP-binding protein SrtF [K20490]
CCDG5_0811: MutE/EpiE family lantibiotic protection ABC transporter permease [K20491]
CCDG5_0812: lantibiotic ABC transporter [K20492]
spo0A (CCDG5_0980): Stage 0 sporulation protein A homolog [K07699]
ytsJ (CCDG5_0087): putative NAD-dependent malic enzyme 4 [K00027; EC 1.1.1.38]
CCDG5_0384: hypothetical protein [K03563]
CCDG5_0341: hypothetical protein [K02651]
CCDG5_0337: hypothetical protein [K02279]
CCDG5_0336: response regulator receiver protein [K02282]
CCDG5_0335: type II secretion system protein E [K02283; EC 7.4.2.8]
CCDG5_0334: type II secretion system F domain-containing protein [K12510]
CCDG5_0333: type II secretion system F domain-containing protein [K12511]
CCDG5_0788: nitrogen regulatory protein P-II [K04751]
glnA3-1 (CCDG5_0285): Type-3 glutamine synthetase [K01915; EC 6.3.1.2]
glnA (CCDG5_0529): Glutamine synthetase [K01915; EC 6.3.1.2]
glnA3-2 (CCDG5_0790): Type-3 glutamine synthetase [K01915; EC 6.3.1.2]
CCDG5_0023: hypothetical protein [K02650]
cheR (CCDG5_1806): Chemotaxis protein methyltransferase [K00575; EC 2.1.1.80]
CCDG5_0266: hypothetical protein [K03406]
CCDG5_0402: hypothetical protein [K03406]
CCDG5_0454: hypothetical protein [K03406]
CCDG5_1401: methyl-accepting chemotaxis sensory transducer [K03406]
CCDG5_1538: methyl-accepting chemotaxis sensory transducer [K03406]
CCDG5_0388: CheW protein [K03408]
cheW5 (CCDG5_0952): chemotaxis protein CheW5 [K03408]
CCDG5_0387: CheA signal transduction histidine kinase [K03407; EC 2.7.13.3]
CCDG5_0368: response regulator receiver protein [K03413]
CCDG5_1383: hypothetical protein [K03413]
cheB2 (CCDG5_1805): Chemotaxis response regulator protein-glutamate methylesterase 2 [K03412; EC 3.1.1.61, 3.5.1.44]
CCDG5_0074: integral membrane sensor signal transduction histidine kinase [K07718; EC 2.7.13.3]
CCDG5_0293: hypothetical protein [K07718; EC 2.7.13.3]
CCDG5_0665: putative signal transduction protein with a C-terminal ATPase domain [K07718; EC 2.7.13.3]
CCDG5_0804: putative signal transduction protein with a C-terminal ATPase domain [K07718; EC 2.7.13.3]
CCDG5_0821: hypothetical protein [K07718; EC 2.7.13.3]
CCDG5_1106: integral membrane sensor signal transduction histidine kinase [K07718; EC 2.7.13.3]
CCDG5_1606: integral membrane sensor signal transduction histidine kinase [K07718; EC 2.7.13.3]
CCDG5_2028: hypothetical protein [K07718; EC 2.7.13.3]
CCDG5_0075: AraC family transcriptional regulator [K07720]
CCDG5_0292: two component transcriptional regulator, AraC family [K07720]
CCDG5_0664: response regulator containing CheY-like receiver domain and AraC-type DNA-binding domain [K07720]
CCDG5_0805: hypothetical protein [K07720]
CCDG5_0820: two component transcriptional regulator, AraC family [K07720]
CCDG5_1105: two component transcriptional regulator, AraC family [K07720]
CCDG5_1605: AraC family transcriptional regulator [K07720]
CCDG5_2027: hypothetical protein [K07720]
CCDG5_2033: two component system response regulator [K07720]
CCDG5_1145: putative UDP-N-acetylglucosamine 2-epimerase [K01791; EC 5.1.3.14]
CCDG5_0576: Endoglucanase [K01179; EC 3.2.1.4]
CCDG5_1676: hypothetical protein [K01179; EC 3.2.1.4]
celZ (CCDG5_1679): Endoglucanase Z [K01179; EC 3.2.1.4]
CCDG5_0378: hypothetical protein [K02398]

## Compounds on the reference map, across all species
Oxygen; Orthophosphate; L-Glutamate; D-Glucose; Manganese; Oxaloacetate; Zinc cation; Succinate; L-Aspartate; L-Glutamine; Copper; Nitrite; D-Glucose 6-phosphate; Fumarate; (S)-Malate; Citrate; Acetoacetate; CO; Potassium cation; Nitrate; Hydrogen; Nickel; Magnesium cation; Ubiquinone; Nitric oxide; L-Noradrenaline; Nitrogen; L-Adrenaline; Menaquinone; L-Fucose; Trimethylamine N-oxide; Bacitracin; Tetrathionate; (3R)-3-Hydroxydodecanoyl-[acyl-carrier protein]; 2-Demethylmenaquinone; Fe-enterobactin; Vancomycin; Lead; Polymyxin B; N-(3-(S)-Hydroxybutyryl)homoserine lactone; 3-Hydroxy-palmitic acid methyl ester; Ramoplanin A2; Colistin sulfate; Fe3+; AI-2; 3',5'-Cyclic diGMP; CAI-1; 12-Methyltetradecanoic acid; cis-11-Methyl-2-dodecenoic acid; AIP-1; CSP; AIP-2; AIP-3; AIP-4; AgrD1 peptide

## Related pathways
Oxidative phosphorylation; Peptidoglycan biosynthesis; Nitrogen metabolism; Bacterial chemotaxis; Flagellar assembly; Bacterial secretion system
